One subsystem of phaeogem Pleurocladia lacustris, a genome-scale metabolic model of Pleurocladia lacustris: 3 reactions and 17 genes.

- a 2,3,4-saturated fatty acyl CoA + dioxygen -> a (2E)-2-enoyl-CoA + hydrogen peroxide in the cytosol. acyl-CoA oxidase, encoded by (P_lacustris_contig79_14474_1) or (P_lacustris_contig1923_5381_1) or (P_lacustris_contig79_14482_1).
- a (2E)-2-enoyl-CoA + H2O -> a 2,3,4-saturated (3S)-3-hydroxyacyl-CoA in the cytosol. enoyl-CoA hydratase, encoded by (P_lacustris_contig768_14272_1) or (P_lacustris_contig25_7520_1) or (P_lacustris_contig461_10835_1) or (P_lacustris_contig1882_5181_1) or (P_lacustris_contig1742_4612_1) or (P_lacustris_contig609_12628_1) or (P_lacustris_contig1233_1722_1) or (P_lacustris_contig196_5531_1).
- a 2,3,4-saturated (3S)-3-hydroxyacyl-CoA + NAD+ -> a 2,3,4-saturated 3-oxoacyl-CoA + NADH + H+ in the cytosol. (S)-3-hydroxyacyl-CoA:NAD+ oxidoreductase, encoded by (P_lacustris_contig115_1154_1) or (P_lacustris_contig1882_5181_1) or (P_lacustris_contig461_10835_1) or (P_lacustris_contig499_11291_1) or (P_lacustris_contig1233_1722_1) or (P_lacustris_contig839_14925_1) or (P_lacustris_contig1100_850_1) or (P_lacustris_contig609_12628_1) or (P_lacustris_contig196_5531_1) or (P_lacustris_contig618_12705_1) or (P_lacustris_contig663_13237_1).

Genes: P_lacustris_contig768_14272_1, P_lacustris_contig25_7520_1, P_lacustris_contig461_10835_1, P_lacustris_contig1882_5181_1, P_lacustris_contig1742_4612_1, P_lacustris_contig609_12628_1, P_lacustris_contig1233_1722_1, P_lacustris_contig196_5531_1, P_lacustris_contig115_1154_1, P_lacustris_contig499_11291_1, P_lacustris_contig839_14925_1, P_lacustris_contig1100_850_1, P_lacustris_contig618_12705_1, P_lacustris_contig663_13237_1, P_lacustris_contig79_14474_1, P_lacustris_contig1923_5381_1, P_lacustris_contig79_14482_1

Subsystem: methyl ketone biosynthesis (engineered)